Betaine biosynthesis via choline pathway in Decorospora gaudefroyi

Class: Amine and polyamine biosynthesis. Proteins placed by automatic annotation (unreviewed entries).

Sub-pathway: betaine aldehyde from choline (monooxygenase route)
Step 1 of 1: choline monooxygenase (EC 1.14.15.7). Genes: BDW02DRAFT_502581 (A0A6A5K835)
  choline + 2 reduced [2Fe-2S]-[ferredoxin] + O2 + 2 H(+) = betaine aldehyde hydrate + 2 oxidized [2Fe-2S]-[ferredoxin] + H2O [RHEA:17769]
